Organism: Botrytis porri. Proteins placed by automatic annotation (unreviewed entries).

Sub-pathway: protein N(6)-(lipoyl)lysine from octanoyl-[acyl-carrier-protein]
Step 2 of 2: lipoyl synthase (EC 2.8.1.8). Genes: BPOR_0209g00050 (A0A4Z1KNM4)
  [[Fe-S] cluster scaffold protein carrying a second [4Fe-4S](2+) cluster] + N(6)-octanoyl-L-lysyl-[protein] + 2 oxidized [2Fe-2S]-[ferredoxin] + 2 S-adenosyl-L-methionine + 4 H(+) = [[Fe-S] cluster scaffold protein] + N(6)-[(R)-dihydrolipoyl]-L-lysyl-[protein] + 4 Fe(3+) + 2 hydrogen sulfide + 2 5'-deoxyadenosine + 2 L-methionine + 2 reduced [2Fe-2S]-[ferredoxin] [RHEA:16585]

Not placed at a step:
Other members. Genes: BPOR_0812g00070 (A0A4Z1KA43)

Pathway: protein lipoylation via endogenous pathway (protein modification) in Botrytis porri.
